Protoheme biosynthesis in Planktothrix serta PCC 8927

Class: Porphyrin-containing compound metabolism. Proteins placed by automatic annotation (unreviewed entries).

Sub-pathway: protoheme from protoporphyrin-IX
Step 1 of 1: protoporphyrin ferrochelatase (EC 4.98.1.1); coproporphyrin ferrochelatase (EC 4.99.1.9). Genes: hemH (PL8927_540058, A0A7Z9DYR5)
  heme b + 2 H(+) = protoporphyrin IX + Fe(2+) [RHEA:22584]
  Fe-coproporphyrin III + 2 H(+) = coproporphyrin III + Fe(2+) [RHEA:49572]

Not placed at a step:
Member: coproporphyrin ferrochelatase (EC 4.99.1.9). Genes: PL8927_900172 (A0A7Z9C1B4)
  Fe-coproporphyrin III + 2 H(+) = coproporphyrin III + Fe(2+) [RHEA:49572]
